L-lysine biosynthesis via DAP pathway in Trichophyton violaceum

Class: Amino-acid biosynthesis. Proteins placed by automatic annotation (unreviewed entries).

Sub-pathway: (S)-tetrahydrodipicolinate from L-aspartate
Step 2 of 4: aspartate-semialdehyde dehydrogenase (EC 1.2.1.11). Genes: A7D00_3454 (A0A178FLP1)
  L-aspartate 4-semialdehyde + phosphate + NADP(+) = 4-phospho-L-aspartate + NADPH + H(+) [RHEA:24284]
